Receptor: RLP23
Organism: Arabidopsis thaliana
Protein name: Receptor like protein 23

Ligands in cell-cell communication lists:
- AT5G10760: listed by PlantPhoneDB; from STRING
- BGL2: listed by PlantPhoneDB; from STRING
- PNP-A: listed by PlantPhoneDB; from STRING
- PR5: listed by PlantPhoneDB; from STRING